L-isoleucine biosynthesis in Lysobacter dokdonensis DS-58

Class: Amino-acid biosynthesis. Proteins placed by automatic annotation (unreviewed entries).

Sub-pathway: L-isoleucine from 2-oxobutanoate
Step 4 of 4: branched-chain-amino-acid transaminase (EC 2.6.1.42). Genes: ilvE (LF41_436, A0A0A2WFZ9)
  L-isoleucine + 2-oxoglutarate = (S)-3-methyl-2-oxopentanoate + L-glutamate [RHEA:24801]
  L-valine + 2-oxoglutarate = 3-methyl-2-oxobutanoate + L-glutamate [RHEA:24813]
  L-leucine + 2-oxoglutarate = 4-methyl-2-oxopentanoate + L-glutamate [RHEA:18321]
